GDP-L-fucose biosynthesis via de novo pathway in Schistosoma bovis

Class: Nucleotide-sugar biosynthesis. Proteins placed by automatic annotation (unreviewed entries).

Other members. Genes: DC041_0004192 (A0A430QBN8)
